Isopentenyl diphosphate biosynthesis via DXP pathway in Microbacterium telephonicum

Class: Isoprenoid biosynthesis. Proteins placed by automatic annotation (unreviewed entries).

Sub-pathway: isopentenyl diphosphate from 1-deoxy-D-xylulose 5-phosphate
Step 1 of 6: 1-deoxy-D-xylulose-5-phosphate reductoisomerase (EC 1.1.1.267). Genes: dxr (C7474_2154, A0A498BUL2)
  2-C-methyl-D-erythritol 4-phosphate + NADP(+) = 1-deoxy-D-xylulose 5-phosphate + NADPH + H(+) [RHEA:13717]
Step 3 of 6: 4-(cytidine 5'-diphospho)-2-C-methyl-D-erythritol kinase (EC 2.7.1.148). Genes: ispE (C7474_1089, A0A498C7B1)
  4-CDP-2-C-methyl-D-erythritol + ATP = 4-CDP-2-C-methyl-D-erythritol 2-phosphate + ADP + H(+) [RHEA:18437]
Step 4 of 6: 2-C-methyl-D-erythritol 2,4-cyclodiphosphate synthase (EC 4.6.1.12); 2-C-methyl-D-erythritol 4-phosphate cytidylyltransferase (EC 2.7.7.60). Genes: ispDF (C7474_1986, A0A498BWR2)
  4-CDP-2-C-methyl-D-erythritol 2-phosphate = 2-C-methyl-D-erythritol 2,4-cyclic diphosphate + CMP [RHEA:23864]
  2-C-methyl-D-erythritol 4-phosphate + CTP + H(+) = 4-CDP-2-C-methyl-D-erythritol + diphosphate [RHEA:13429]
Step 5 of 6: (E)-4-hydroxy-3-methylbut-2-enyl-diphosphate synthase (flavodoxin) (EC 1.17.7.3). Genes: ispG (C7474_2144, A0A498BUJ5)
  (2E)-4-hydroxy-3-methylbut-2-enyl diphosphate + oxidized [flavodoxin] + H2O + 2 H(+) = 2-C-methyl-D-erythritol 2,4-cyclic diphosphate + reduced [flavodoxin] [RHEA:43604]
Step 6 of 6: 4-hydroxy-3-methylbut-2-enyl diphosphate reductase (EC 1.17.7.4). Genes: ispH (C7474_1159, A0A498C956)
  isopentenyl diphosphate + 2 oxidized [2Fe-2S]-[ferredoxin] + H2O = (2E)-4-hydroxy-3-methylbut-2-enyl diphosphate + 2 reduced [2Fe-2S]-[ferredoxin] + 2 H(+) [RHEA:24488]
  dimethylallyl diphosphate + 2 oxidized [2Fe-2S]-[ferredoxin] + H2O = (2E)-4-hydroxy-3-methylbut-2-enyl diphosphate + 2 reduced [2Fe-2S]-[ferredoxin] + 2 H(+) [RHEA:24825]
